AGORA2 Rubrobacter radiotolerans DSM 5868: Methionine and cysteine metabolism
Organism: Rubrobacter radiotolerans DSM 5868
11 reactions and 13 genes.

1. Adenosylhomocysteinase (AHC), EC 3.3.1.1
   S-Adenosyl-L-homocysteine + H2O <=> Adenosine + L-homocysteine  (cytosol)
   Genes: B9A07_RS11025 or B9A07_RS12105 or B9A07_RS00350
   MetaNetX MNXR578

2. O-Acetyl-L-homoserine acetate-lyase (AHSERL3), EC 2.5.1.49
   O-Acetyl-L-homoserine + Reduced thioredoxin + thiosulfate(2-) <=> Acetate + H+ + L-homocysteine + Sulfite + Oxidized thioredoxin  (cytosol)
   Genes: B9A07_RS04120 or B9A07_RS07295
   MetaNetX MNXR93985

3. cysteine synthase (Thiosulfate) (CYSS3r), EC 2.5.1.47
   O-Acetyl-L-serine + Reduced thioredoxin + thiosulfate(2-) <=> Acetate + L-cysteine + H+ + Sulfite + Oxidized thioredoxin  (cytosol)
   Genes: B9A07_RS12900 or B9A07_RS16285
   MetaNetX MNXR82091

4. L-methionine-S-oxide reductase, reversible (METSOXR1r), EC 1.8.4.13, 1.8.4.14
   L-Methionine Sulfoxide + Reduced thioredoxin <=> H2O + L-methionine + Oxidized thioredoxin  (cytosol)
   Genes: B9A07_RS13600
   MetaNetX MNXR83306

5. Methionine Adenosyltransferase (METAT), EC 2.5.1.6
   ATP + H2O + L-methionine => S-Adenosyl-L-methionine + phosphate + Diphosphate  (cytosol)
   Genes: B9A07_RS09475
   Rhea 21083; KEGG R00177; MetaNetX MNXR101407

6. 5-MethyltetrahydrofolateL-homocysteine S-methyltransferase (METSr), EC 2.1.1.13
   5-Methyltetrahydrofolate + L-homocysteine <=> H+ + L-methionine + 5,6,7,8-Tetrahydrofolate  (cytosol)
   Genes: B9A07_RS05695
   MetaNetX MNXR3495

7. cysteine synthase (CYSS), EC 2.5.1.47
   O-Acetyl-L-serine + Hydrogen sulfide => Acetate + L-cysteine + H+  (cytosol)
   Genes: B9A07_RS12900 or B9A07_RS16285
   MetaNetX MNXR30965

8. homoserine O-trans-acetylase (HSERTA), EC 2.3.1.31
   Acetyl-CoA + L-homoserine <=> O-Acetyl-L-homoserine + CoA  (cytosol)
   Genes: B9A07_RS15400 or B9A07_RS07290
   MetaNetX MNXR3046

9. O-acetylhomoserine (thiol)-lyase (AHSERL2), EC 2.5.1.49
   O-Acetyl-L-homoserine + Hydrogen sulfide => Acetate + H+ + L-homocysteine  (cytosol)
   Genes: B9A07_RS07295 or B9A07_RS04120
   MetaNetX MNXR30666

10. RE3009C
   Phosphoadenosine phosphosulfate + Reduced thioredoxin => 2 H+ + adenosine 3,5-bismonophosphate(4-) + Sulfite + Oxidized thioredoxin  (cytosol)
   Genes: B9A07_RS06415 and B9A07_RS06415
   MetaNetX MNXR83571

11. O-succinylhomoserine lyase (H2S), irreversible (SHSL2), EC 4.2.99.9
   Hydrogen sulfide + O-Succinyl-L-homoserine => H+ + L-homocysteine + Succinate  (cytosol)
   Genes: B9A07_RS07295 or B9A07_RS04120
   MetaNetX MNXR32404

Genes: B9A07_RS11025, B9A07_RS12105, B9A07_RS00350, B9A07_RS07295, B9A07_RS04120, B9A07_RS12900, B9A07_RS16285, B9A07_RS15400, B9A07_RS07290, B9A07_RS09475, B9A07_RS13600, B9A07_RS05695, B9A07_RS06415